Organism: Saccharum spontaneum
Source: MapMan bin assignment (PLAZA 5.0)

Isochorismate synthase (3):
Sspon.02G0016010-2D, Sspon.02G0016010-1A, Sspon.02G0052050-1C

MapMan bin: Phytohormone action > salicylic acid > biosynthesis
Identifier: 11.8.1
Parent bin: Phytohormone action > salicylic acid
Child terms with annotated genes: Phytohormone action > salicylic acid > biosynthesis > isochorismate synthase (3)
